Fe-Mo cofactor biosynthesis in Sulfurospirillum barnesii SES-3

Class: Cofactor biosynthesis. Proteins placed by automatic annotation (unreviewed entries).

Other members. Genes: Sulba_0992 (I3XWG7), Sulba_1002 (I3XWH7)
